Thiamine metabolism in Lelliottia amnigena
Subsystem of Lelliottia_amnigena_S31_bc31_testmultiplegenomes (TheMEMOLab/SalmonMicrobialGenomeAtlas_SMGA), a genome-scale metabolic model of Lelliottia amnigena. It holds 8 reactions and 9 genes.

- 5-amino-1-(5-phospho-D-ribosyl)imidazole + Water + Nicotinamide adenine dinucleotide -> 4-Amino-2-methyl-5-phosphomethylpyrimidine + 2 Formate + 3 proton + Nicotinamide adenine dinucleotide - reduced in the cytosol. 4-amino-2-methyl-5-phosphomethylpyrimidine synthetase, encoded by Lelliottia_amnigena_S31_bc31__testmultiplegenomes.RAST.CDS.1761 or Lelliottia_amnigena_S31_bc31__testmultiplegenomes.RAST.CDS.1763 or Lelliottia_amnigena_S31_bc31__testmultiplegenomes.RAST.CDS.1762 or Lelliottia_amnigena_S31_bc31__testmultiplegenomes.RAST.CDS.1764.
- 4-Amino-2-methyl-5-phosphomethylpyrimidine + ATP -> 2-Methyl-4-amino-5-hydroxymethylpyrimidine diphosphate + ADP in the cytosol. phosphomethylpyrimidine kinase (EC 2.7.4.7), encoded by Lelliottia_amnigena_S31_bc31__testmultiplegenomes.RAST.CDS.7273.
- 2-Methyl-4-amino-5-hydroxymethylpyrimidine diphosphate + 4-Methyl-5-(2-phosphoethyl)-thiazole + proton -> Diphosphate + Thiamin monophosphate in the cytosol. thiamine-phosphate diphosphorylase (EC 2.5.1.3), encoded by Lelliottia_amnigena_S31_bc31__testmultiplegenomes.RAST.CDS.1765.
- ATP + Thiamin monophosphate -> ADP + Thiamine diphosphate in the cytosol. thiamine-phosphate kinase (EC 2.7.4.16), encoded by Lelliottia_amnigena_S31_bc31__testmultiplegenomes.RAST.CDS.630.
- 5-amino-1-(5-phospho-D-ribosyl)imidazole + S-Adenosyl-L-methionine -> 4-Amino-2-methyl-5-phosphomethylpyrimidine + carbon monoxide + 5-Deoxyadenosine + Formate + 2 proton + L-methionine in the cytosol. 4-amino-2-methyl-5-phosphomethylpyrimidine synthetase, encoded by Lelliottia_amnigena_S31_bc31__testmultiplegenomes.RAST.CDS.1764 or Lelliottia_amnigena_S31_bc31__testmultiplegenomes.RAST.CDS.1763 or Lelliottia_amnigena_S31_bc31__testmultiplegenomes.RAST.CDS.1761 or Lelliottia_amnigena_S31_bc31__testmultiplegenomes.RAST.CDS.1762.
- 4-Methyl-5-(2-hydroxyethyl)-thiazole + ATP -> 4-Methyl-5-(2-phosphoethyl)-thiazole + ADP + proton in the cytosol. hydroxyethylthiazole kinase (EC 2.7.1.50), encoded by Lelliottia_amnigena_S31_bc31__testmultiplegenomes.RAST.CDS.7272.
- 4-Amino-5-hydroxymethyl-2-methylpyrimidine + ATP -> 4-Amino-2-methyl-5-phosphomethylpyrimidine + ADP + proton in the cytosol. hydroxymethylpyrimidine kinase (ATP) (EC 2.7.1.49), encoded by Lelliottia_amnigena_S31_bc31__testmultiplegenomes.RAST.CDS.7273.
- ATP + Thiamin -> ADP + proton + Thiamin monophosphate in the cytosol. thiamine kinase (EC 2.7.1.89), encoded by Lelliottia_amnigena_S31_bc31__testmultiplegenomes.RAST.CDS.4345.